Cysteine and methionine metabolism - Marinobacter nanhaiticus
KEGG pathway mnk00270
Organism: Marinobacter nanhaiticus (Prokaryotes > Bacteria > other Gammaproteobacteria > Marinobacter)
Projected from a reference pathway through KEGG orthologs, so not all of it need apply to this organism.
Only part of this genome's gene assignments is listed here.
Class: Metabolism > Amino acid metabolism

[Methionine degradation (module M00035, partly present)]
Step 1: L-Methionine => S-Adenosyl-L-methionine. Orthophosphate + Diphosphate + S-Adenosyl-L-methionine <=> ATP + L-Methionine + H2O (R00177, EC 2.5.1.6). Catalysed by S-adenosylmethionine synthetase: metK (RE428_37540).
Step 2: S-Adenosyl-L-methionine => S-Adenosyl-L-homocysteine. Reaction R04858.
Step 3: S-Adenosyl-L-homocysteine => L-Homocysteine. S-Adenosyl-L-homocysteine + H2O <=> Adenosine + L-Homocysteine (R00192, EC 3.13.2.1). Catalysed by adenosylhomocysteinase: ahcY (RE428_37550).
Step 4: L-Serine + L-Homocysteine => L-Cystathionine. L-Serine + L-Homocysteine <=> L-Cystathionine + H2O (R01290, EC 4.2.1.22). Catalysed by cystathionine beta-synthase: RE428_10480.

[Further reactions]
* S-Adenosyl-L-methionine => S-Adenosylmethioninamine. S-Adenosyl-L-methionine + H+ <=> S-Adenosylmethioninamine + CO2 (R00178, EC 4.1.1.50). Catalysed by S-adenosylmethionine decarboxylase: speD (RE428_44880).
* 5'-Methylthioadenosine => S-Methyl-5-thio-D-ribose 1-phosphate. 5'-Methylthioadenosine + Orthophosphate <=> Adenine + S-Methyl-5-thio-D-ribose 1-phosphate (R01402, EC 2.4.2.28). Catalysed by purine-nucleoside/S-methyl-5'-thioadenosine phosphorylase / adenosine deaminase: yfiH (RE428_10110).
* S-Methyl-5-thio-D-ribose 1-phosphate <=> S-Methyl-5-thio-D-ribulose 1-phosphate (R04420, EC 5.3.1.23). Catalysed by methylthioribose-1-phosphate isomerase: mtnA (RE428_19210).
* S-Methyl-5-thio-D-ribulose 1-phosphate => 2,3-Diketo-5-methylthiopentyl-1-phosphate. S-Methyl-5-thio-D-ribulose 1-phosphate <=> 2,3-Diketo-5-methylthiopentyl-1-phosphate + H2O (R07392, EC 4.2.1.109). Catalysed by methylthioribulose-1-phosphate dehydratase: RE428_29100.
* 2,3-Diketo-5-methylthiopentyl-1-phosphate => 1,2-Dihydroxy-5-(methylthio)pent-1-en-3-one. 2,3-Diketo-5-methylthiopentyl-1-phosphate + H2O <=> 1,2-Dihydroxy-5-(methylthio)pent-1-en-3-one + Orthophosphate (R07395, EC 3.1.3.77). Catalysed by enolase-phosphatase E1: mtnC (RE428_29080).
* 4-Phospho-L-aspartate => L-Aspartate 4-semialdehyde. L-Aspartate 4-semialdehyde + Orthophosphate + NADP+ <=> 4-Phospho-L-aspartate + NADPH + H+ (R02291, EC 1.2.1.11). Catalysed by aspartate-semialdehyde dehydrogenase: asd_2 (RE428_26280).
* L-Homoserine <=> O-Succinyl-L-homoserine. Succinyl-CoA + L-Homoserine <=> CoA + O-Succinyl-L-homoserine (R01777, EC 2.3.1.46). Catalysed by homoserine O-acetyltransferase/O-succinyltransferase: RE428_06800.
* L-Homocysteine => L-Methionine. 5-Methyltetrahydrofolate + L-Homocysteine <=> Tetrahydrofolate + L-Methionine (R00946, EC 2.1.1.13). Catalysed by 5-methyltetrahydrofolate--homocysteine methyltransferase: metH (RE428_25870).
* L-Serine <=> O-Acetyl-L-serine. L-Serine + Acetyl-CoA <=> O-Acetyl-L-serine + CoA (R00586, EC 2.3.1.30). Catalysed by serine O-acetyltransferase: cysE (RE428_21880).
* L-Homoserine => O-Acetyl-L-homoserine. Acetyl-CoA + L-Homoserine <=> CoA + O-Acetyl-L-homoserine (R01776, EC 2.3.1.31). Catalysed by homoserine O-acetyltransferase/O-succinyltransferase: RE428_06800.
* 2-Oxobutanoate <=> (S)-2-Aminobutanoate. (S)-2-Aminobutanoate + 2-Oxoglutarate <=> 2-Oxobutanoate + L-Glutamate (R10991, EC 2.6.1.42). Catalysed by branched-chain amino acid aminotransferase: ilvE_1 (RE428_01210), ilvE_2 (RE428_09120).
* (S)-2-Aminobutanoate => gamma-L-Glutamyl-L-2-aminobutyrate. ATP + L-Glutamate + (S)-2-Aminobutanoate <=> ADP + Orthophosphate + gamma-L-Glutamyl-L-2-aminobutyrate (R10993, EC 6.3.2.2). Catalysed by glutamate---cysteine ligase: gshA (RE428_06100).
* 3-Sulfino-L-alanine => 3-Sulfinylpyruvate. 3-Sulfino-L-alanine + 2-Oxoglutarate <=> 3-Sulfinylpyruvate + L-Glutamate (R02619, EC 2.6.1.1). Catalysed by aspartate aminotransferase: RE428_28170, RE428_44320.
* Mercaptopyruvate => Pyruvate. Mercaptopyruvate + Thioredoxin <=> Hydrogen sulfide + Pyruvate + Thioredoxin disulfide (R03105, EC 2.8.1.2). Catalysed by thiosulfate/3-mercaptopyruvate sulfurtransferase: rhdA (RE428_16790).
* L-Cysteine <=> Mercaptopyruvate. L-Cysteine + 2-Oxoglutarate <=> Mercaptopyruvate + Glutamate (R00896, EC 2.6.1.1). Catalysed by aspartate aminotransferase: RE428_28170, RE428_44320.
* L-Cysteate <=> 3-Sulfopyruvate. L-Cysteate + 2-Oxoglutarate <=> 3-Sulfopyruvate + L-Glutamate (R02433, EC 2.6.1.1). Catalysed by aspartate aminotransferase: RE428_28170, RE428_44320.
* O-Phospho-L-serine <=> 3-Phosphonooxypyruvate. O-Phospho-L-serine + 2-Oxoglutarate <=> 3-Phosphonooxypyruvate + L-Glutamate (R04173, EC 2.6.1.52). Catalysed by phosphoserine aminotransferase: serC (RE428_28270).
* 3-Phosphonooxypyruvate <=> 3-Phospho-D-glycerate. 3-Phospho-D-glycerate + NAD+ <=> 3-Phosphonooxypyruvate + NADH + H+ (R01513, EC 1.1.1.95). Catalysed by D-3-phosphoglycerate dehydrogenase / 2-oxoglutarate reductase: serA (RE428_15580).
* O-Acetyl-L-serine => S-Sulfo-L-cysteine. O-Acetyl-L-serine + Thiosulfate <=> S-Sulfo-L-cysteine + Acetate (R03132, EC 2.5.1.144). Catalysed by S-sulfo-L-cysteine synthase (O-acetyl-L-serine-dependent): cysM (RE428_34930).
